# Phenylalanine metabolism - Neodiprion virginianus
KEGG pathway nvg00360
Organism: Neodiprion virginianus (Eukaryotes > Animals > Insects > Hymenoptera)
The steps and any description are KEGG's general ones. This genome's genes are matched to them by orthology.
Only part of this genome's gene assignments is listed here.
Class: Metabolism > Amino acid metabolism

## Reactions
* Phenylpyruvate <=> L-Phenylalanine. L-Phenylalanine + 2-Oxoglutarate <=> Phenylpyruvate + L-Glutamate (R00694, EC 2.6.1.1, 2.6.1.5). Catalysed by tyrosine aminotransferase: Tat (124297679); aspartate aminotransferase, cytoplasmic: Got1 (124303505); aspartate aminotransferase, mitochondrial: Got2 (124297600).
* Phenylpyruvate => 2-Hydroxyphenylacetate. Phenylpyruvate + Oxygen <=> 2-Hydroxyphenylacetate + CO2 (R01372, EC 1.13.11.27). Catalysed by 4-hydroxyphenylpyruvate dioxygenase: Hpd (124305792).
* Phenylacetaldehyde <=> Phenylacetic acid. Phenylacetaldehyde + NAD+ + H2O <=> Phenylacetic acid + NADH + H+ (R02536, EC 1.2.1.5). Catalysed by aldehyde dehydrogenase (NAD(P)+): Aldh-III (124305776).
* Phenylacetaldehyde <=> Phenylacetic acid. Phenylacetaldehyde + NADP+ + H2O <=> Phenylacetic acid + NADPH + H+ (R02537, EC 1.2.1.5). Catalysed by aldehyde dehydrogenase (NAD(P)+): Aldh-III.
* Phenethylamine <=> Phenylacetaldehyde. Phenethylamine + Oxygen + H2O <=> Phenylacetaldehyde + Ammonia + Hydrogen peroxide (R02613, EC 1.4.3.4). Catalysed by monoamine oxidase: 124299191.
* L-Phenylalanine => L-Tyrosine. Tetrahydrobiopterin + L-Phenylalanine + Oxygen <=> Dihydrobiopterin + L-Tyrosine + H2O (R01795, EC 1.14.16.1). Catalysed by phenylalanine-4-hydroxylase: Hn (124299122).
